Molybdopterin biosynthesis in Panaeolus cyanescens

Class: Cofactor biosynthesis. Proteins placed by automatic annotation (unreviewed entries).

Member: molybdopterin molybdotransferase (EC 2.10.1.1); molybdopterin adenylyltransferase (EC 2.7.7.75). Genes: CVT24_007532 (A0A409W5K4)
  adenylyl-molybdopterin + molybdate = Mo-molybdopterin + AMP + H(+) [RHEA:35047]
  molybdopterin + ATP + H(+) = adenylyl-molybdopterin + diphosphate [RHEA:31331]
Member: cyclic pyranopterin monophosphate synthase (EC 4.6.1.17). Genes: CVT24_009783 (A0A409VAD6)
  (8S)-3',8-cyclo-7,8-dihydroguanosine 5'-triphosphate = cyclic pyranopterin phosphate + diphosphate [RHEA:49580]
